# Vesicle trafficking > multi-pathway trafficking regulation > clathrin coated vesicle (CCV) machinery > AP-5 cargo adaptor complex > large subunit zeta (AP5Z)

Organism: Chenopodium quinoa
Source: MapMan bin assignment (MapMan store resource 546)

Genes assigned to this bin (2):
- aur62020525-ra
- aur62015672-ra

Identifier: 22.5.1.6.1
Parent bin: Vesicle trafficking > multi-pathway trafficking regulation > clathrin coated vesicle (CCV) machinery > AP-5 cargo adaptor complex
